L-histidine degradation into L-glutamate in Marivirga tractuosa DSM 4126

Class: Amino-acid degradation. Proteins placed by automatic annotation (unreviewed entries).

Sub-pathway: N-formimidoyl-L-glutamate from L-histidine
Step 1 of 3: histidine ammonia-lyase (EC 4.3.1.3). Genes: Ftrac_1514 (E4TNR7)
  L-histidine = trans-urocanate + NH4(+) [RHEA:21232]
Step 2 of 3: urocanate hydratase (EC 4.2.1.49). Genes: hutU (Ftrac_0095, E4TVH6)
  4-imidazolone-5-propanoate = trans-urocanate + H2O [RHEA:13101]
Step 3 of 3: imidazolonepropionase (EC 3.5.2.7). Genes: Ftrac_3603 (E4TP39)
  4-imidazolone-5-propanoate + H2O = N-formimidoyl-L-glutamate [RHEA:23660]
